MapMan bin: 26 > 11 > 5 > 3 > 1
Species: Solanum tuberosum
Database: MapMan bin assignment (Mercator4 v7, UniTato)
Identifier: 26.11.5.3.1
Parent bin: External stimuli response > pathogen > virus infection > nuclear shuttle protein (NSP) nucleocytoplasmic trafficking

Genes assigned to this bin (6):
- Soltu.DM.02G030250
- Soltu.DM.04G001270
- Soltu.DM.04G014290
- Soltu.DM.05G001850
- Soltu.DM.05G009130
- Soltu.DM.07G001220
